EMBL GEMs Pseudothermotoga thermarum DSM 5069: Exchange and demand reactions
Organism: Pseudothermotoga thermarum DSM 5069
103 reactions.

Boundary reactions, extracellular space, both ways: D-Glucose; H2O; H+; Bicarbonate; 3,4-Dihydroxybenzoate; L-Leucine; 3 Hydroxyphenylacetic acid; 3-Methylbutanoic acid; L-alanine-D-glutamate-meso-2,6-diaminoheptanedioate; 4-Aminobenzoate; 4-Hydroxybenzaldehyde; 4-Hydroxybenzoate; L-Alanine; Chloride; L-Arabinose; Alpha-L-Arabinan (3 subunits); Acetoacetate; Acetaldehyde; Choline; Phosphate; Ammonium; Agmatine; L-Malate; D-Alanyl-D-alanine; D-Alanine; L-Threonine; Maltose; Maltotriose; N-Acetyl-D-glucosamine(anhydrous)N-Acetylmuramic acid; Fe3+; Ornithine; L-Aspartate; Potassium; L-Proline; Cellobiose; Methanol; Alpha Methyl D glucoside; Beta Methylglucoside; Butyrate (n-C4:0); Benzaldehyde; Benzoate; Calcium; Cellulose (n=6 repeating units); Magnesium; Mn2+; Co2+; Zinc; Succinate; Formate; CO2; Cu2+; O2; L-Glutamate; Deoxyribose; Fe2+; D-Fructose; Fumarate; Sn-Glycero-3-phosphocholine; D-Galactose; Galactomannan(n=4 repeat units mannose, alpha-1,4 man); Galactomannan (n=600 repeat units mannose, alpha-1,4 man); Galactomannan(n=6 repeat units mannose, alpha-1,4 man); Reduced glutathione; D-Gluconate; D Gluconate; Beta-1,3/1,4-glucan (Barley, n=6, Glc beta1->3,4 Glc); Beta-1,3/1,4-glucan (Barley, n=4, Glc beta1->3,4 Glc); Glycerol 3-phosphate; Guanine; Hydrogen sulfide; L-Histidine; Hypoxanthine; L-Isoleucine; Myo-Inositol; Alpha L Arabinan; Lactose; L-Lactate; Laminaribiose; Laminarin (n=30 repeat units, beta -1,3 glc); Maltoheptaose; Maltotetraose; Melibiose; Molybdate; Undecaprenyl diphosphate; Nitrite; Putrescine; Pullulan (n=1200 repeat units, alpha-1,4 and alph-1,6 bounds); Sulfate; L-Valine; Raffinose; Spermidine; D-Sorbitol; Sulfur; Undecaprenyl phosphate; Uracil; Xylan (12 backbone units, 3 glcur side chain); Xylan (4 backbone units, 1 glcur side chain); Xylan (8 backbone units, 2 glcur side chain); Xylotriose; D-Xylose; Xylobiose.

Boundary reactions, cytosol, leaves the system: 4-Hydroxy-benzyl alcohol; Bis-molybdopterin guanine dinucleotide.